# Redox homeostasis > tocopherol biosynthesis > tocopherol cyclase (VTE1/TC)

Organism: Setaria viridis
Source: MapMan bin assignment (PLAZA 5.0)

Genes assigned to this bin (1):
- LOC117851187 (tocopherol cyclase, chloroplastic)

Identifier: 10.6.5
Parent bin: Redox homeostasis > tocopherol biosynthesis
